Sphingolipid metabolism in unclassified Caecibacter (metagenomic species pangenome msp_0366)
Subsystem of Gut microbiome atlas model msp_0366, a genome-scale metabolic model of unclassified Caecibacter (metagenomic species pangenome msp_0366). It holds 4 reactions.
The model file names no subsystems; reactions are grouped by the subsystem or pathway that their identifiers have in BiGG, VMH, KEGG or MetaCyc, so a group may be only a fragment of its pathway.

- H2O + LacCer -> beta D-Galactose + Glucocerebroside in the cytosol. beta-D-Galactosyl-1,4-beta-D-glucosylceramide galactohydrolase (EC 3.2.1.23), no gene assigned.
- H2O + Glucocerebroside -> D-Glucose + Ceramide in the cytosol. D-Glucosyl-N-acylsphingosine glucohydrolase (EC 3.2.1.45), no gene assigned.
- H2O + GM4 -> Neu5Ac + Cerebroside in the cytosol. Acylneuraminyl hydrolase (EC 3.2.1.18), no gene assigned.
- H2O + LacCer -> Galactose + Glucocerebroside in the cytosol. beta-D-Galactosyl-1,4-beta-D-glucosylceramide galactohydrolase (EC 3.2.1.23), no gene assigned.